Protein modification > targeting peptide maturation > endomembrane system > SPC endoplasmic signal peptidase complex > catalytic component SEC11
Davidia involucrata, MapMan bin assignment (PLAZA 5.0)

Identifier: 18.11.1.1.1
Parent bin: Protein modification > targeting peptide maturation > endomembrane system > SPC endoplasmic signal peptidase complex

Genes assigned to this bin (3):
- Dinv41517
- Dinv36533
- Dinv31863
